Clusters of the STRING functional association network
Organism: Nelumbo nucifera

Mixed, incl. Protein DMP, and Plant self-incompatibility S1: LOC104586881, LOC104587371, LOC104586986, LOC104586987, LOC104591601, LOC104589414, LOC104589093, LOC104592990, LOC104591361, LOC104595774, LOC104598001, LOC104599038, LOC104598422, LOC104599477, LOC104598223, LOC104604186, LOC104605647, LOC104608615, LOC104609693, LOC104609877, LOC104610497, LOC104609692, LOC104607635, LOC104609268, LOC104610241, LOC104610632, LOC104611190, LOC104612586, LOC104613182, LOC109115443, LOC104609107
Mixed, incl. Protein DMP, and Plant self-incompatibility S1: LOC104586881, LOC104587371, LOC104586986, LOC104586987, LOC104589093, LOC104591361, LOC104598001, LOC104599477, LOC104598223, LOC104604186, LOC104605647, LOC104608615, LOC104609693, LOC104607635, LOC104609268, LOC104610632, LOC104612586, LOC104613182
Mixed, incl. Protein DMP, and Plant self-incompatibility S1: LOC104587371, LOC104589093, LOC104591361, LOC104599477, LOC104604186, LOC104605647, LOC104609693, LOC104609268, LOC104610632, LOC104612586, LOC104613182
Plant self-incompatibility S1, and Protein of unknown function DUF677: LOC104591361, LOC104599477, LOC104605647, LOC104609693, LOC104610632
Mixed, incl. Cysteine-rich TM module stress tolerance: LOC104586986, LOC104586987, LOC104598223, LOC104608615, LOC104607635
Outer mitochondrial membrane protein complex, and Porin, eukaryotic type: LOC104586738, LOC104590387, LOC104592890, LOC104590642, LOC104591713, LOC104596469, LOC104597888, LOC104599164, LOC104599790, LOC104599325, LOC104596835, LOC104597450, LOC104597307, LOC104602000, LOC104601424, LOC104600969, LOC104601689, LOC104602890, LOC104608308, LOC104590093, LOC104595808, LOC104586729, LOC104612310
Mixed, incl. Pectinesterase inhibitor, plant, and Pla a 1-like: LOC104599038, LOC104609877, LOC104609692, LOC104610241, LOC104609107
Eukaryotic porin, and Surface antigen D15-like: LOC104586738, LOC104590387, LOC104590642, LOC104596469, LOC104597888, LOC104599164, LOC104599790, LOC104596835, LOC104597450, LOC104597307, LOC104601424, LOC104600969, LOC104602890, LOC104608308, LOC104590093, LOC104586729, LOC104612310
Outer mitochondrial membrane protein complex, and Porin, eukaryotic type: LOC104590387, LOC104590642, LOC104597888, LOC104599164, LOC104599790, LOC104597450, LOC104597307, LOC104601424, LOC104600969, LOC104602890, LOC104608308, LOC104590093
F-box protein At3g18720-like, and Pectinesterase, Tyr active site: LOC104589261, LOC104587941, LOC104598595, LOC104602521, LOC104602269
Mixed, incl. Myo-inositol hexakisphosphate metabolic process, and Style development: LOC104586348, LOC104586335, LOC104591276, LOC104586981, LOC104591438, LOC104594046, LOC104597892, LOC104593874, LOC104595075, LOC104597802, LOC104599293, LOC104597941, LOC104598885, LOC104599733, LOC104599955, LOC104611924, LOC104608487, LOC104605600, LOC109115290, LOC104613435
Mixed, incl. Suppressor of white apricot, and Aminoacyl-tRNA editing domain: LOC104586335, LOC104591438, LOC104594046, LOC104593874, LOC104597941, LOC104599955, LOC104611924, LOC104608487, LOC104605600, LOC109115290
Suppressor of white apricot, and Pattern specification process: LOC104586335, LOC104591438, LOC104594046, LOC104599955, LOC109115290
Mixed, incl. Myo-inositol hexakisphosphate metabolic process, and Style development: LOC104586348, LOC104591276, LOC104586981, LOC104597892, LOC104595075, LOC104597802, LOC104599293, LOC104598885, LOC104599733, LOC104613435
Style development, and Sucrose transport: LOC104591276, LOC104586981, LOC104597892, LOC104599293, LOC104599733
Outer mitochondrial membrane protein complex: LOC104599164, LOC104599790, LOC104597307, LOC104601424, LOC104600969, LOC104602890
Myo-inositol hexakisphosphate metabolic process, and Metalloenzyme: LOC104586348, LOC104595075, LOC104597802, LOC104598885, LOC104613435
NB-ARC domain, and Mature ribosome assembly: LOC104589421, LOC104590587, LOC104590096, LOC104590499, LOC104590602, LOC104591510, LOC104590374, LOC104590371, LOC104592895, LOC104593297, LOC104593651, LOC104594808, LOC104595253, LOC104592279, LOC104591971, LOC104592280, LOC104593295, LOC104595571, LOC104596025, LOC104596146, LOC104599093, LOC104602067, LOC104602663, LOC104606619, LOC104603412, LOC104606972, LOC104606339, LOC104607447, LOC104607451, LOC104608473, LOC104609117, LOC104609698, LOC104607452, LOC104611098, LOC104609128, LOC104609202, LOC104609115, LOC104612246, LOC104612290, LOC104610777, LOC104611030, LOC104612156, LOC104613022, LOC104586845, LOC104607843, LOC104587983, LOC104588436, LOC104596839, LOC109114777, LOC109115064, LOC104603413, LOC104607393, LOC104607443, LOC109115549, LOC104606337, LOC104607437, LOC104607438, LOC104607807, LOC104611086
Rx, N-terminal, and NB-ARC domain: LOC104589421, LOC104590587, LOC104590096, LOC104590499, LOC104590602, LOC104591510, LOC104590374, LOC104590371, LOC104592895, LOC104593297, LOC104593651, LOC104594808, LOC104595253, LOC104592279, LOC104591971, LOC104592280, LOC104593295, LOC104595571, LOC104596025, LOC104596146, LOC104599093, LOC104602067, LOC104602663, LOC104606619, LOC104606972, LOC104606339, LOC104607447, LOC104607451, LOC104608473, LOC104609117, LOC104609698, LOC104607452, LOC104611098, LOC104609128, LOC104609202, LOC104609115, LOC104612290, LOC104610777, LOC104611030, LOC104612156, LOC104586845, LOC104607843, LOC104587983, LOC104588436, LOC104596839, LOC109115064, LOC104603413, LOC104607393, LOC104607443, LOC109115549, LOC104607437, LOC104607438, LOC104607807, LOC104611086
Rx, N-terminal, and NB-ARC domain: LOC104589421, LOC104590096, LOC104590499, LOC104591510, LOC104590374, LOC104590371, LOC104592895, LOC104593297, LOC104593651, LOC104595253, LOC104592279, LOC104591971, LOC104592280, LOC104593295, LOC104595571, LOC104596025, LOC104596146, LOC104599093, LOC104602663, LOC104606619, LOC104606339, LOC104607447, LOC104607451, LOC104608473, LOC104609117, LOC104609698, LOC104607452, LOC104611098, LOC104609128, LOC104609202, LOC104609115, LOC104612290, LOC104610777, LOC104611030, LOC104612156, LOC104586845, LOC104607843, LOC104587983, LOC104588436, LOC104596839, LOC109115064, LOC104603413, LOC104607393, LOC104607443, LOC109115549, LOC104607437, LOC104607438, LOC104607807, LOC104611086
Mixed, incl. Rx, N-terminal, and Mature ribosome assembly: LOC104590096, LOC104590499, LOC104591510, LOC104590374, LOC104590371, LOC104592895, LOC104593297, LOC104595253, LOC104592279, LOC104591971, LOC104592280, LOC104593295, LOC104595571, LOC104596025, LOC104596146, LOC104599093, LOC104602663, LOC104606619, LOC104606339, LOC104607447, LOC104608473, LOC104609117, LOC104609698, LOC104611098, LOC104609128, LOC104609202, LOC104609115, LOC104612290, LOC104611030, LOC104612156, LOC104586845, LOC104607843, LOC104587983, LOC104588436, LOC104596839, LOC109115064, LOC104603413, LOC104607393, LOC104607443, LOC109115549, LOC104607437, LOC104607438, LOC104607807, LOC104611086
Mixed, incl. Rx, N-terminal, and Mature ribosome assembly: LOC104590096, LOC104591510, LOC104590374, LOC104590371, LOC104592895, LOC104593297, LOC104595253, LOC104592279, LOC104591971, LOC104592280, LOC104593295, LOC104595571, LOC104596025, LOC104596146, LOC104606619, LOC104606339, LOC104607447, LOC104608473, LOC104609117, LOC104609698, LOC104611098, LOC104609128, LOC104609202, LOC104609115, LOC104612290, LOC104611030, LOC104612156, LOC104586845, LOC104607843, LOC104587983, LOC104588436, LOC104596839, LOC109115064, LOC104603413, LOC104607393, LOC104607443, LOC104607438, LOC104607807, LOC104611086
Mixed, incl. Rx, N-terminal, and Mature ribosome assembly: LOC104591510, LOC104590374, LOC104590371, LOC104592895, LOC104593297, LOC104595253, LOC104592279, LOC104591971, LOC104592280, LOC104593295, LOC104595571, LOC104596025, LOC104596146, LOC104606619, LOC104606339, LOC104607447, LOC104608473, LOC104609698, LOC104611098, LOC104609202, LOC104612290, LOC104611030, LOC104586845, LOC104607843, LOC104588436, LOC104596839, LOC109115064, LOC104603413, LOC104607393, LOC104607443, LOC104607438, LOC104611086
Mixed, incl. Rx, N-terminal, and Mature ribosome assembly: LOC104591510, LOC104590374, LOC104590371, LOC104592895, LOC104593297, LOC104595253, LOC104592279, LOC104591971, LOC104592280, LOC104593295, LOC104595571, LOC104596025, LOC104596146, LOC104606619, LOC104606339, LOC104607447, LOC104608473, LOC104609698, LOC104611098, LOC104611030, LOC104607843, LOC104588436, LOC109115064, LOC104603413, LOC104607393, LOC104607438, LOC104611086
Mixed, incl. Mature ribosome assembly, and Rx, N-terminal: LOC104591510, LOC104590374, LOC104590371, LOC104592895, LOC104593297, LOC104595253, LOC104592279, LOC104591971, LOC104592280, LOC104593295, LOC104595571, LOC104596025, LOC104596146, LOC104606619, LOC104607447, LOC104608473, LOC104609698, LOC104611098, LOC104611030, LOC104607843, LOC104588436, LOC104607438
Mixed, incl. Mature ribosome assembly, and Copine: LOC104591510, LOC104590374, LOC104592895, LOC104595253, LOC104592279, LOC104592280, LOC104593295, LOC104595571, LOC104596025, LOC104596146, LOC104606619, LOC104608473, LOC104609698, LOC104611098, LOC104611030, LOC104588436
Mixed, incl. Mature ribosome assembly, and Microtubule-associated protein 70: LOC104591510, LOC104592895, LOC104595253, LOC104592279, LOC104592280, LOC104593295, LOC104595571, LOC104596025, LOC104606619, LOC104608473, LOC104609698
Mixed, incl. Mature ribosome assembly, and Trichome birefringence-like family: LOC104592279, LOC104593295, LOC104595571, LOC104596025, LOC104608473
Mixed, incl. Disease resistance protein, plants, and Death-like domain superfamily: LOC104588686, LOC104589329, LOC104587276, LOC104587831, LOC104594296, LOC104594326, LOC104591390, LOC104593618, LOC104598387, LOC104598316, LOC104596722, LOC104600893, LOC104600256, LOC104601760, LOC109113868, LOC104603015, LOC104604408, LOC104609217, LOC104609201, LOC104606147, LOC104609114, LOC104610742, LOC104610743, LOC104609336, LOC104610739, LOC104586925, LOC104593501, LOC104597409, LOC109115424, LOC104585902, LOC104612243
Mixed, incl. Death-like domain superfamily, and Disease resistance protein, plants: LOC104588686, LOC104587831, LOC104594296, LOC104594326, LOC104593618, LOC104598387, LOC104598316, LOC104596722, LOC104600893, LOC104601760, LOC109113868, LOC104603015, LOC104606147, LOC104610743, LOC104609336, LOC104586925, LOC104593501, LOC104597409, LOC104585902, LOC104612243
Mixed, incl. Brassinosteroid receptor BRI1, island domain, and Disease resistance protein, plants: LOC104594326, LOC104593618, LOC104598387, LOC104598316, LOC104596722, LOC104600893, LOC109113868, LOC104603015, LOC104610743, LOC104609336, LOC104593501, LOC104597409, LOC104585902, LOC104612243
Mixed, incl. Brassinosteroid receptor BRI1, island domain, and Disease resistance protein, RPW8-like: LOC104594326, LOC104598387, LOC104598316, LOC104600893, LOC109113868, LOC104593501, LOC104612243
Mixed, incl. Death-like domain superfamily, and BTB/Kelch-associated: LOC104588686, LOC104587831, LOC104594296, LOC104601760, LOC104606147, LOC104586925
EF hand associated, and Porin, eukaryotic type: LOC104586738, LOC104596469, LOC104596835, LOC104586729, LOC104612310
Rx, N-terminal, and Negative regulation of plant-type hypersensitive response: LOC104589329, LOC104587276, LOC104591390, LOC104600256, LOC104609217, LOC104609201, LOC104609114, LOC104610742, LOC104610739, LOC109115424
Negative regulation of plant-type hypersensitive response, and Rx, N-terminal: LOC104589329, LOC104587276, LOC104600256, LOC104609114, LOC104610742
UDP-glucuronosyl/UDP-glucosyltransferase: LOC104586273, LOC104586274, LOC104586812, LOC104587683, LOC104587299, LOC104587322, LOC104589090, LOC104590055, LOC104590124, LOC104589459, LOC104588566, LOC104590056, LOC104590125, LOC104586218, LOC104586813, LOC104590529, LOC104586815, LOC104586843, LOC104588567, LOC104589101, LOC104590057, LOC104589792, LOC104589800, LOC104590530, LOC104591313, LOC104595517, LOC104599616, LOC104599739, LOC104600175, LOC104600188, LOC104599843, LOC104600197, LOC104597502, LOC104601318, LOC104599738, LOC104601151, LOC104601720, LOC104600185, LOC104600246, LOC104602133, LOC104601152, LOC104599491, LOC104599844, LOC104603347, LOC104605345, LOC104603465, LOC104607456, LOC104609022, LOC104607776, LOC104608194, LOC104612055, LOC104608965, LOC104609024, LOC104609026, LOC104611940, LOC104611937, LOC104605452
UDP-glucuronosyl/UDP-glucosyltransferase: LOC104586273, LOC104586274, LOC104586812, LOC104587299, LOC104587322, LOC104589090, LOC104590055, LOC104590124, LOC104589459, LOC104588566, LOC104590056, LOC104590125, LOC104586218, LOC104586813, LOC104590529, LOC104586815, LOC104586843, LOC104588567, LOC104589101, LOC104590057, LOC104589792, LOC104589800, LOC104591313, LOC104595517, LOC104599616, LOC104599739, LOC104600175, LOC104599843, LOC104597502, LOC104601318, LOC104599738, LOC104601151, LOC104601720, LOC104600246, LOC104602133, LOC104601152, LOC104599491, LOC104599844, LOC104603347, LOC104605345, LOC104603465, LOC104607456, LOC104609022, LOC104607776, LOC104608194, LOC104612055, LOC104608965, LOC104609024, LOC104609026, LOC104611940, LOC104611937, LOC104605452
UDP-glucuronosyl/UDP-glucosyltransferase: LOC104586273, LOC104586274, LOC104586812, LOC104587299, LOC104587322, LOC104589090, LOC104590124, LOC104589459, LOC104588566, LOC104590056, LOC104590125, LOC104586218, LOC104586813, LOC104586815, LOC104586843, LOC104588567, LOC104589101, LOC104590057, LOC104589792, LOC104589800, LOC104591313, LOC104595517, LOC104599739, LOC104599843, LOC104597502, LOC104601318, LOC104599738, LOC104601151, LOC104601720, LOC104600246, LOC104602133, LOC104601152, LOC104599491, LOC104599844, LOC104603465, LOC104607456, LOC104609022, LOC104608194, LOC104612055, LOC104608965, LOC104609024, LOC104609026, LOC104611940, LOC104611937
UDP-glucuronosyl/UDP-glucosyltransferase: LOC104586273, LOC104586274, LOC104587299, LOC104587322, LOC104589090, LOC104590124, LOC104589459, LOC104588566, LOC104590056, LOC104590125, LOC104586218, LOC104586813, LOC104586815, LOC104586843, LOC104589101, LOC104590057, LOC104589792, LOC104589800, LOC104595517, LOC104599739, LOC104599843, LOC104597502, LOC104601318, LOC104599738, LOC104601151, LOC104601720, LOC104602133, LOC104599491, LOC104599844, LOC104603465, LOC104609022, LOC104608194, LOC104612055, LOC104608965, LOC104609024, LOC104609026, LOC104611940, LOC104611937
